A KEGG organism pathway
Organism: Sphaerochaeta globosa (Prokaryotes > Bacteria > Spirochaetota > Sphaerochaeta)
Derived from the reference map by orthology, which does not show that the pathway is active here.

## Reaction sequence 1
1. D-Mannose => D-Mannose 6-phosphate. ATP + D-Mannose <=> ADP + D-Mannose 6-phosphate (R01326, EC 2.7.1.1). Catalysed by hexokinase: SpiBuddy_2075.
2. D-Mannose 6-phosphate <=> D-Mannose 1-phosphate (R01818, EC 5.4.2.8). Catalysed by phosphomannomutase: SpiBuddy_1041, SpiBuddy_1321, SpiBuddy_1926.
3. D-Mannose 1-phosphate <=> GDP-mannose. GTP + D-Mannose 1-phosphate <=> Diphosphate + GDP-mannose (R00885, EC 2.7.7.13). Catalysed by mannose-1-phosphate guanylyltransferase: SpiBuddy_0461.

## Reaction sequence 2
1. alpha-D-Galactose => alpha-D-Galactose 1-phosphate. ATP + alpha-D-Galactose <=> ADP + alpha-D-Galactose 1-phosphate (R01092, EC 2.7.1.6). Catalysed by galactokinase: SpiBuddy_0384, SpiBuddy_1705, SpiBuddy_2794.
2. alpha-D-Galactose 1-phosphate <=> UDP-alpha-D-galactose. UDP-glucose + alpha-D-Galactose 1-phosphate <=> D-Glucose 1-phosphate + UDP-alpha-D-galactose (R00955, EC 2.7.7.12). Catalysed by UDPglucose--hexose-1-phosphate uridylyltransferase: SpiBuddy_1704.

## Reaction sequence 3
1. UDP-glucose => UDP-glucuronate. UDP-glucose + H2O + 2 NAD+ <=> UDP-glucuronate + 2 NADH + 2 H+ (R00286, EC 1.1.1.22). Catalysed by UDPglucose 6-dehydrogenase: SpiBuddy_0420.
2. UDP-glucuronate <=> UDP-D-galacturonate (R01385, EC 5.1.3.6). Catalysed by UDP-glucuronate 4-epimerase: SpiBuddy_1808.

## Reaction sequence 4 (genes listed for only part of it)
1. D-Fructose 6-phosphate => D-Glucosamine 6-phosphate. L-Glutamine + D-Fructose 6-phosphate <=> L-Glutamate + D-Glucosamine 6-phosphate (R00768, EC 2.6.1.16). Catalysed by glutamine---fructose-6-phosphate transaminase (isomerizing): SpiBuddy_1372.
2. D-Glucosamine 6-phosphate <=> alpha-D-Glucosamine 1-phosphate. Reaction R02060. No gene is listed for this step.
3. alpha-D-Glucosamine 1-phosphate => N-Acetyl-alpha-D-glucosamine 1-phosphate. Reaction R05332. No gene is listed for this step.
4. N-Acetyl-alpha-D-glucosamine 1-phosphate => UDP-N-acetyl-alpha-D-glucosamine. Reaction R00416. No gene is listed for this step.
5. UDP-N-acetyl-alpha-D-glucosamine => UDP-N-acetyl-3-(1-carboxyvinyl)-D-glucosamine. Phosphoenolpyruvate + UDP-N-acetyl-alpha-D-glucosamine <=> UDP-N-acetyl-3-(1-carboxyvinyl)-D-glucosamine + Orthophosphate (R00660, EC 2.5.1.7). Catalysed by UDP-N-acetylglucosamine 1-carboxyvinyltransferase: SpiBuddy_0015.
6. UDP-N-acetyl-3-(1-carboxyvinyl)-D-glucosamine => UDP-N-acetylmuramate. UDP-N-acetylmuramate + NAD+ <=> UDP-N-acetyl-3-(1-carboxyvinyl)-D-glucosamine + NADH + H+ (R03191, EC 1.3.1.98). Catalysed by UDP-N-acetylmuramate dehydrogenase: SpiBuddy_1667. Alternatively: UDP-N-acetylmuramate + NADP+ <=> UDP-N-acetyl-3-(1-carboxyvinyl)-D-glucosamine + NADPH + H+ (R03192, EC 1.3.1.98). Catalysed by UDP-N-acetylmuramate dehydrogenase: SpiBuddy_1667.

## Reaction sequence 5 (genes listed for only part of it)
1. alpha-D-Glucose => alpha-D-Glucose 6-phosphate. ATP + alpha-D-Glucose <=> ADP + alpha-D-Glucose 6-phosphate (R01786, EC 2.7.1.1, 2.7.1.2). Catalysed by hexokinase: SpiBuddy_2075; glucokinase: SpiBuddy_0977.
2. alpha-D-Glucose 6-phosphate <=> D-Glucose 1-phosphate. D-Glucose 1-phosphate <=> alpha-D-Glucose 6-phosphate (R00959, EC 5.4.2.2). Catalysed by phosphoglucomutase: SpiBuddy_1993.
3. D-Glucose 1-phosphate <=> UDP-glucose. Reaction R00289. No gene is listed for this step.

## Further reactions
* 1,6-Anhydro-N-acetyl-beta-muramate => N-Acetylmuramic acid 6-phosphate. ATP + 1,6-Anhydro-N-acetyl-beta-muramate + H2O <=> ADP + N-Acetylmuramic acid 6-phosphate (R12755, EC 2.7.1.170). Catalysed by anhydro-N-acetylmuramic acid kinase: SpiBuddy_2518.
* D-Fructose 6-phosphate <=> D-Mannose 6-phosphate. D-Mannose 6-phosphate <=> D-Fructose 6-phosphate (R00772, EC 5.3.1.8). Catalysed by mannose-6-phosphate isomerase: SpiBuddy_0582, SpiBuddy_0871.
* UDP-glucose <=> UDP-alpha-D-galactose (R00291, EC 5.1.3.2). Catalysed by UDP-glucose 4-epimerase: SpiBuddy_1927.
* D-Glucosamine 6-phosphate => D-Fructose 6-phosphate. D-Glucosamine 6-phosphate + H2O <=> D-Fructose 6-phosphate + Ammonia (R00765, EC 3.5.99.6). Catalysed by glucosamine-6-phosphate deaminase: SpiBuddy_0193, SpiBuddy_0572, SpiBuddy_0876, SpiBuddy_1042, SpiBuddy_2251.
* UDP-N-acetyl-alpha-D-glucosamine <=> UDP-N-acetyl-D-galactosamine (R00418, EC 5.1.3.7). Catalysed by UDP-N-acetylglucosamine/UDP-N-acetyl-alpha-D-glucosaminouronate 4-epimerase: SpiBuddy_0264.
* N-Acetyl-D-glucosamine <=> N-Acetyl-D-mannosamine (R01207, EC 5.1.3.8). Catalysed by N-acylglucosamine 2-epimerase: SpiBuddy_0432, SpiBuddy_1040.
* N-Acetyl-D-glucosamine 6-phosphate => D-Glucosamine 6-phosphate. N-Acetyl-D-glucosamine 6-phosphate + H2O <=> D-Glucosamine 6-phosphate + Acetate (R02059, EC 3.5.1.25). Catalysed by N-acetylglucosamine-6-phosphate deacetylase: SpiBuddy_0192, SpiBuddy_0580, SpiBuddy_3044.
* D-Glucosamine => D-Glucosamine 6-phosphate. ATP + D-Glucosamine <=> ADP + D-Glucosamine 6-phosphate (R01961, EC 2.7.1.1). Catalysed by hexokinase: SpiBuddy_2075.
* Chitobiose => N-Acetyl-D-glucosamine. Chitobiose + H2O <=> 2 N-Acetyl-D-glucosamine (R00022, EC 3.2.1.52). Catalysed by beta-N-acetylhexosaminidase: SpiBuddy_1011; hexosaminidase: SpiBuddy_0232, SpiBuddy_1773.
* N-Acetylmuramic acid 6-phosphate <=> N-Acetyl-D-glucosamine 6-phosphate. (R)-Lactate + N-Acetyl-D-glucosamine 6-phosphate <=> N-Acetylmuramic acid 6-phosphate + H2O (R08555, EC 4.2.1.126). Catalysed by N-acetylmuramic acid 6-phosphate etherase: SpiBuddy_0244, SpiBuddy_2519.
* alpha-D-Glucose 6-phosphate <=> beta-D-Fructose 6-phosphate (R02740, EC 5.3.1.9). Catalysed by glucose-6-phosphate isomerase: SpiBuddy_0578, SpiBuddy_2906.
* alpha-D-Glucose 6-phosphate <=> D-Fructose 6-phosphate (R13199, EC 5.3.1.9). Catalysed by glucose-6-phosphate isomerase: SpiBuddy_0578, SpiBuddy_2906.
* D-Glucose 1-phosphate <=> ADP-glucose. ATP + D-Glucose 1-phosphate <=> Diphosphate + ADP-glucose (R00948, EC 2.7.7.27). Catalysed by glucose-1-phosphate adenylyltransferase: SpiBuddy_1900.
* D-Glucose 1-phosphate => dTDP-glucose. dTTP + D-Glucose 1-phosphate <=> Diphosphate + dTDP-glucose (R02328, EC 2.7.7.24). Catalysed by glucose-1-phosphate thymidylyltransferase: SpiBuddy_0383, SpiBuddy_0386.
* 1,4-beta-D-Xylan => D-Xylose. D-Xylose + 1,4-beta-D-Xylan <=> 1,4-beta-D-Xylan + H2O (R01433, EC 3.2.1.37). Catalysed by xylan 1,4-beta-xylosidase: SpiBuddy_0522.
* Arabinan => L-Arabinose. Arabinan + H2O <=> Arabinan + L-Arabinose (R01762, EC 3.2.1.55). Catalysed by alpha-L-arabinofuranosidase: SpiBuddy_0733.
* D-Fructose => D-Fructose 6-phosphate. ATP + D-Fructose <=> ADP + D-Fructose 6-phosphate (R00760, EC 2.7.1.1, 2.7.1.4). Catalysed by hexokinase: SpiBuddy_2075; fructokinase: SpiBuddy_1917.

Name of this pathway: Amino sugar and nucleotide sugar metabolism - Sphaerochaeta globosa
KEGG pathway sbu00520
Class: Metabolism > Glycan biosynthesis and metabolism

## Modules complete in this genome
* UDP-Gal biosynthesis, Gal => UDP-Gal (M00554)
* UDP-GlcA/GalA biosynthesis, UDP-Glc => UDP-GlcA => UDP-GalA (M00999)
* GDP-Man biosynthesis, Man => GDP-Man (M01015)
* GDP-Man biosynthesis, Fru-6P => GDP-Man (M01000)
